Organism: Durio zibethinus
Source: MapMan bin assignment (PLAZA 5.0)

Genes assigned to this bin (1):
- Duzib248G1132

MapMan bin: Lipid metabolism > lipid degradation > fatty acid degradation > auxiliary degradation activities > acyl-CoA thioesterase
Identifier: 5.7.3.5.4
Parent bin: Lipid metabolism > lipid degradation > fatty acid degradation > auxiliary degradation activities
